Oxidative phosphorylation in Bradyrhizobium pachyrhizi

Class: Energy metabolism. Proteins placed by automatic annotation (unreviewed entries).

Member: cytochrome-c oxidase (EC 7.1.1.9). Genes: ctaD (GPL21_19485, A0A844SMR8), ctaD (GPL21_28010, A0A844SXX3), ctaD (GPL21_23615, A0A844SZ10), ccoN (GPL21_35800, A0A844T4I1)
  4 Fe(II)-[cytochrome c] + O2 + 8 H(+)(in) = 4 Fe(III)-[cytochrome c] + 2 H2O + 4 H(+)(out) [RHEA:11436]
Other members. Genes: ccoP (GPL21_35785, A0A844T225), ccoP (GPL21_38205, A0A844T5U4)
